Protein modification > lipidation > glycophosphatidylinositol (GPI) anchor addition > GPI transamidase complex > component PIG-U
Triticum dicoccoides, MapMan bin assignment (PLAZA 5.0)

Identifier: 18.3.4.2.4
Parent bin: Protein modification > lipidation > glycophosphatidylinositol (GPI) anchor addition > GPI transamidase complex

Genes assigned to this bin (2):
- LOC119353873 (phosphatidylinositol glycan anchor biosynthesis class U protein-like)
- TRIDC2BG026360
